Pathway: Styrene degradation - Pediococcus acidilactici
KEGG pathway paci00643
Organism: Pediococcus acidilactici (Prokaryotes > Bacteria > Bacilli > Pediococcus)
Projected from a reference pathway through KEGG orthologs, so not all of it need apply to this organism.
Class: Metabolism > Xenobiotics biodegradation and metabolism

[Reactions]
* Acrylamide => Acrylic acid. Acrylic acid + Ammonia <=> Acrylamide + H2O (R05551, EC 3.5.1.4). Catalysed by amidase: A4V11_10085.
* 2-Phenylacetamide => Phenylacetic acid. 2-Phenylacetamide + H2O <=> Phenylacetic acid + Ammonia (R02540, EC 3.5.1.4). Catalysed by amidase: A4V11_10085.
